Malonyl-CoA biosynthesis in Paenalicyclobacillus macrosporangiidus

Class: Lipid metabolism. Proteins placed by automatic annotation (unreviewed entries).

Sub-pathway: malonyl-CoA from acetyl-CoA
Step 1 of 1: biotin carboxylase (EC 6.3.4.14). Genes: SAMN05421543_11293 (A0A1I7JXL7)
  N(6)-biotinyl-L-lysyl-[protein] + hydrogencarbonate + ATP = N(6)-carboxybiotinyl-L-lysyl-[protein] + ADP + phosphate + H(+) [RHEA:13501]
Step 1 of 1: acetyl-CoA carboxytransferase (EC 2.1.3.15). Genes: accA (SAMN05421543_102128, A0A1I7GBY5), accD (SAMN05421543_102129, A0A1I7GC04)
  N(6)-carboxybiotinyl-L-lysyl-[protein] + acetyl-CoA = N(6)-biotinyl-L-lysyl-[protein] + malonyl-CoA [RHEA:54728]
